A KEGG organism pathway
Organism: Megalopta genalis (Eukaryotes > Animals > Insects > Hymenoptera)
Genes are placed on KEGG's reference pathway by orthology. The organism may not use every step.

Genes
- 117218624: polyubiquitin-C [K08770]
- Ubi-p63E (117229618): polyubiquitin-A isoform X1 [K08770]
- RpL40 (117227162): ubiquitin-60S ribosomal protein L40 [K02927]
- RpS27A (117223416): ubiquitin-40S ribosomal protein S27a [K02977]
- 117224649: ubiquitin-40S ribosomal protein S27a [K02977]
- Uba1 (117217911): ubiquitin-like modifier-activating enzyme 1 [K03178; EC 6.2.1.45]
- Aos1 (117217797): SUMO-activating enzyme subunit 1 [K10684; EC 6.2.1.45]
- Uba2 (117219991): SUMO-activating enzyme subunit 2 [K10685; EC 6.2.1.45]
- Uba3 (117226522): NEDD8-activating enzyme E1 catalytic subunit [K10686; EC 6.2.1.64]
- Ubc6 (117219268): ubiquitin-conjugating enzyme E2-17 kDa isoform X1 [K10573; EC 2.3.2.23]
- vih (117227197): ubiquitin-conjugating enzyme E2 C [K06688; EC 2.3.2.23]
- eff (117220536): ubiquitin-conjugating enzyme E2-17 kDa-like [K06689; EC 2.3.2.23]
- 117220544: ubiquitin-conjugating enzyme E2-17 kDa [K06689; EC 2.3.2.23]
- Ubc2 (117219134): ubiquitin-conjugating enzyme E2-24 kDa [K20217; EC 2.3.2.23]
- 117227351: NEDD8-conjugating enzyme UBE2F-like [K10687; EC 2.3.2.34]
- Ube2g1 (117225533): ubiquitin-conjugating enzyme E2 G1 isoform X1 [K10575; EC 2.3.2.23]
- Ubc7 (117222477): ubiquitin-conjugating enzyme E2 G2 [K04555; EC 2.3.2.23]
- UbcE2H (117229671): ubiquitin-conjugating enzyme E2 H isoform X1 [K10576; EC 2.3.2.23]
- lwr (117229917): SUMO-conjugating enzyme UBC9-B isoform X1 [K10577]
- 117226496: ubiquitin-conjugating enzyme E2 J1-like [K10578; EC 2.3.2.23]
- 117221083: ubiquitin-conjugating enzyme E2 J2-like [K04554; EC 2.3.2.23]
- Ubc4 (117228652): ubiquitin-conjugating enzyme E2-22 kDa isoform X1 [K04649; EC 2.3.2.23]
- 117229919: ubiquitin-conjugating enzyme E2 L3-like isoform X1 [K04552; EC 2.3.2.23]
- 117229921: ubiquitin-conjugating enzyme E2 L3-like isoform X1 [K04552; EC 2.3.2.23]
- UbcE2M (117229092): NEDD8-conjugating enzyme Ubc12 [K10579; EC 2.3.2.34]
- 117224242: ubiquitin-conjugating enzyme E2 N [K10580; EC 2.3.2.23]
- 117224618: ubiquitin-conjugating enzyme E2Q-like protein CG4502 [K10582; EC 2.3.2.23]
- 117228023: ubiquitin-conjugating enzyme E2 Q2 [K10582; EC 2.3.2.23]
- 117218978: ubiquitin-conjugating enzyme E2 R2 isoform X1 [K02207; EC 2.3.2.23]
- 117227101: ubiquitin-conjugating enzyme E2 S [K10583; EC 2.3.2.23]
- 117228763: ubiquitin-conjugating enzyme E2 W [K10688; EC 2.3.2.23, 2.3.2.25]
- Bruce (117219355): baculoviral IAP repeat-containing protein 6 [K10586; EC 2.3.2.23]
- Ube3a (117222993): ubiquitin-protein ligase E3A isoform X1 [K10587; EC 2.3.2.26]
- 117218104: ubiquitin-protein ligase E3B isoform X1 [K10588; EC 2.3.2.26]
- 117230014: ubiquitin-protein ligase E3C [K10589; EC 2.3.2.26]
- Smurf (117225361): E3 ubiquitin-protein ligase SMURF1 isoform X1 [K04678; EC 2.3.2.26]
- Su(dx) (117220288): E3 ubiquitin-protein ligase Su(dx) isoform X1 [K05633; EC 2.3.2.26]
- ctrip (117226730): E3 ubiquitin-protein ligase TRIP12 isoform X1 [K10590; EC 2.3.2.26]
- Nedd4 (117221573): E3 ubiquitin-protein ligase Nedd-4 isoform X1 [K10591; EC 2.3.2.26]
- HUWE1 (117222104): E3 ubiquitin-protein ligase HUWE1-like isoform X1 [K10592; EC 2.3.2.26]
- hyd (117229867): E3 ubiquitin-protein ligase UBR5 isoform X1 [K10593; EC 2.3.2.26]
- HERC2 (117227682): E3 ubiquitin-protein ligase HERC2 [K10595; EC 2.3.2.26]
- Herc4 (117229824): probable E3 ubiquitin-protein ligase HERC4 isoform X1 [K10615; EC 2.3.2.26]
- Ube4A (117222142): ubiquitin conjugation factor E4 A [K10596; EC 2.3.2.27]
- Ube4B (117230033): ubiquitin conjugation factor E4 B isoform X1 [K10597; EC 2.3.2.27]
- 117217620: RING-type E3 ubiquitin-protein ligase PPIL2 [K10598; EC 5.2.1.8]
- Prp19 (117218106): pre-mRNA-processing factor 19-like [K10599; EC 2.3.2.27]
- 117220657: pre-mRNA-processing factor 19-like [K10599; EC 2.3.2.27]
- Cbl (117221698): E3 ubiquitin-protein ligase CBL isoform X1 [K04707; EC 2.3.2.27]
- park (117226140): E3 ubiquitin-protein ligase parkin [K04556; EC 2.3.2.31]
- 117229599: E3 ubiquitin-protein ligase SIAH1-like [K04506; EC 2.3.2.27]
- 117219535: TNF receptor-associated factor 6-like [K03175; EC 2.3.2.27]
- 117219633: E3 ubiquitin-protein ligase COP1-like [K10143; EC 2.3.2.27]
- Rchy1 (117228605): RING finger and CHY zinc finger domain-containing protein 1 isoform X1 [K10144; EC 2.3.2.27]
- 117229145: LOW QUALITY PROTEIN: baculoviral IAP repeat-containing protein 3-like [K16060]
- Su(var)2-10 (117223740): E3 SUMO-protein ligase PIAS2 isoform X1 [K04706; EC 2.3.2.-]
- sip3 (117221376): E3 ubiquitin-protein ligase synoviolin A isoform X1 [K10601; EC 2.3.2.27]
- 117217654: uncharacterized protein LOC117217654 isoform X1 [K10605; EC 2.3.2.27]
- Fancl (117227488): E3 ubiquitin-protein ligase FANCL [K10606; EC 2.3.2.27]
- 117220703: E3 ubiquitin-protein ligase TRIM37-like isoform X1 [K10608; EC 2.3.2.27]
- Roc1a (117217818): RING-box protein 1A [K03868; EC 2.3.2.32]
- Cul1 (117226163): cullin-1 [K03347]
- SkpA (117229450): S-phase kinase-associated protein 1 [K03094]
- slmb (117221111): beta-TrCP [K03362]
- Skp2 (117227439): S-phase kinase-associated protein 2-like isoform X1 [K03875]
- ago (117221789): F-box/WD repeat-containing protein 7-like isoform X1 [K10260]
- Cul2 (117225996): cullin-2 [K03870]
- EloC (117220852): elongin-C isoform X1 [K03872]
- EloB (117223789): elongin-B [K03873]
- 117224003: von Hippel-Lindau tumor suppressor homolog [K03871]
- Cul3 (117229911): cullin-3 isoform X1 [K03869]
- 117226786: kelch-like ECH-associated protein 1B isoform X1 [K10456]
- 117226912: kelch-like ECH-associated protein 1B isoform X1 [K10456]
- RhoBTB (117229305): rho-related BTB domain-containing protein 1 isoform X1 [K07868]
- Cul4 (117225145): cullin-4A [K10609]
- pic (117221372): DNA damage-binding protein 1 [K10610]
- abo (117221919): DET1 homolog [K10571]
- 117229139: RING-box protein 2 [K10611]
- Cul5 (117229545): cullin-5 isoform X1 [K10612]
- morula (117220810): anaphase-promoting complex subunit 2 [K03349]
- fzy (117218542): cell division cycle protein 20 homolog [K03363]
- fzr (117219398): fizzy-related protein homolog [K03364]
- shtd (117219507): anaphase-promoting complex subunit 1 [K03348]
- Cdc27 (117223430): cell division cycle protein 27 homolog isoform X1 [K03350]
- APC4 (117221134): anaphase-promoting complex subunit 4 [K03351]
- ida (117228545): anaphase-promoting complex subunit 5 isoform X1 [K03352]
- Cdc16 (117226616): cell division cycle protein 16 homolog [K03353]
- APC7 (117228495): anaphase-promoting complex subunit 7 [K03354]
- Cdc23 (117221806): cell division cycle protein 23 homolog [K03355]
- APC10 (117226833): anaphase-promoting complex subunit 10 [K03357]
- 117218132: anaphase-promoting complex subunit 15-like [K25228]

Name of this pathway: Ubiquitin mediated proteolysis - Megalopta genalis
KEGG pathway mgen04120
Class: Genetic Information Processing > Folding, sorting and degradation
